D-glucuronate degradation I in Undaria pinnatifida
Subsystem of phaeogem Undaria pinnatifida, a genome-scale metabolic model of Undaria pinnatifida. It holds 3 reactions and 4 genes.

reaction | equation | compartment | EC | gene rule | PMID
Xylitol:NADP+ 4-oxidoreductase (L-xylulose-forming) | xylitol + NADP+ <-> L-xylulose + NADPH + H+ | cytosol | - | (UNPIN2803CG0010) or (UNPIN0074CG0170 and UNPIN0009CG0530) or (UNPIN2803CG0010 and UNPIN0074CG0170 and UNPIN0009CG0530) | -
RXN-14693 | D-glucopyranuronate <-> aldehydo-D-glucuronate | cytosol | - | - | -
L-Gulonate:NADP+ 6-oxidoreductase | aldehydo-D-glucuronate + NADPH + H+ -> L-gulonate + NADP+ | cytosol | - | UNPIN0061CG0330 | -